EMBL GEMs Corynebacterium marinum DSM 44953: Aromatic Compounds Degradation, B Ketoadipate pathway
Organism: Corynebacterium marinum DSM 44953
11 reactions and 13 genes.
The model file names no subsystems; reactions are grouped by the subsystem or pathway that their identifiers have in BiGG, VMH, KEGG or MetaCyc, so a group may be only a fragment of its pathway.

- 4-Hydroxybenzoate + H+ + NADPH + O2 → H2O + NADP+ + 3,4-Dihydroxybenzoate in the cytosol. 4 hydroxybenzoate NADPHoxygen oxidoreductase  3 hydroxylating (EC 1.14.13.33), encoded by WP_042621943.1.
- O2 + 3,4-Dihydroxybenzoate → 2 H+ + Cis,cis-Butadiene-1,2,4-tricarboxylate in the cytosol. Protocatechuate 3 4 dioxygenase (EC 1.13.11.3), encoded by WP_042621944.1 and WP_042621945.1.
- H+ + Cis,cis-Butadiene-1,2,4-tricarboxylate → 4-Carboxymuconolactone in the cytosol. MUCCY kt (EC 5.5.1.2), encoded by WP_042622696.1.
- H+ + 4-Carboxymuconolactone → CO2 + 5-Oxo-4,5-dihydrofuran-2-acetate in the cytosol. 4CMLCL kt (EC 4.1.1.44), encoded by WP_042622695.1.
- Mucolactone ⇌ 5-Oxo-4,5-dihydrofuran-2-acetate in the cytosol. Mucolactone isomerase (EC 5.3.3.4), encoded by WP_042621193.1.
- H2O + 5-Oxo-4,5-dihydrofuran-2-acetate → H+ + 3-Oxoadipate in the cytosol. 3-oxoadipate enol-lactone hydrolase (EC 3.1.1.24), encoded by WP_042621941.1.
- Succinyl-CoA + 3-Oxoadipate → 3-Oxoadipyl-CoA + Succinate in the cytosol. 3-oxoadipate CoA-transferase (EC 2.8.3.6), no gene assigned.
- H+ + NADH + O2 + Benzoate → NAD+ + Cis-1,2-Dihydroxycyclohexa-3,5-diene-1-carboxylate in the cytosol. Benzoate 1,2-dioxygenase (EC 1.14.12.10), encoded by (WP_042621957.1 and WP_042621958.1) or (WP_042621956.1 and WP_042621957.1 and WP_042621958.1).
- NAD+ + Cis-1,2-Dihydroxycyclohexa-3,5-diene-1-carboxylate → CO2 + NADH + Catechol in the cytosol. 1,2-dihydrodihydroxybenzoate dehydrogenase (EC 1.3.1.25), encoded by WP_042621959.1.
- O2 + Catechol → 2 H+ + Cis,cis-Muconate in the cytosol. Catechol 1,2-dioxygenase; (EC 1.13.11.1), encoded by WP_042621954.1.
- H+ + Cis,cis-Muconate ⇌ Mucolactone in the cytosol. Muconate cycloisomerase (EC 5.5.1.1), encoded by WP_042621953.1.

Genes: WP_042622695.1, WP_042621943.1, WP_042621957.1, WP_042621958.1, WP_042621956.1, WP_042621959.1, WP_042621954.1, WP_042621953.1, WP_042622696.1, WP_042621193.1, WP_042621941.1, WP_042621944.1, WP_042621945.1